Maturation

Organism: Ipomoea triloba
Source: Plant Reactome R-ITR-9675782

Inferred computationally, by protein orthology, from the curated rice pathway; names of forms and residue numbers follow that pathway's proteins.

Parent pathway: Synthesis of DNA

Steps (the source gives no order):

(1) Recruitment of DNA2 endonuclease
Equation: Processive complex:Okazaki fragment:Flap:RPA heterotrimer + LOC115996814 → Processive complex:Okazaki fragment:Flap:RPA heterotrimer:DNA2
Location: nucleoplasm
Where:
  Processive complex:Okazaki fragment:Flap:RPA heterotrimer = complex of Processive complex:Okazaki fragment:Flap, RPA-C
  Processive complex:Okazaki fragment:Flap = complex of Processive complex:Okazaki fragment, Flap
  Processive complex:Okazaki fragment = complex of Processive complex, Okazaki fragment
  Processive complex = complex of DNA polymerase delta tetramer, RNA primer:DNA primer:origin duplex:PCNA homotrimer
  DNA polymerase delta tetramer = complex of LOC116031032, LOC116030198, LOC116021792, LOC116016999
  RNA primer:DNA primer:origin duplex:PCNA homotrimer = complex of RNA primer:origin duplex:DNA primer, PCNA homotrimer
  RNA primer:origin duplex:DNA primer = complex of DNA primer, RNA primer:origin duplex:DNA polymerase alpha:primase complex
  RNA primer:origin duplex:DNA polymerase alpha:primase complex = complex of RNA primer, origin of replication, DNA polymerase alpha:primase
  DNA polymerase alpha:primase = complex of LOC116018769, LOC116027637, LOC116025711, Ghost homologue of POLA4
  PCNA homotrimer = complex of 3 LOC116025371
  RPA-C = complex of Ghost homologue of RPA3, Ghost homologue of RPA1C, Ghost homologue of RPA2C
  Processive complex:Okazaki fragment:Flap:RPA heterotrimer:DNA2 = complex of Processive complex:Okazaki fragment:Flap:RPA heterotrimer, LOC115996814

(2) Removal of remaining Flap
Equation: Processive complex:Okazaki fragment:Remaining flap → Processive complex:nicked DNA from adjacent Okazaki fragments
Location: nucleoplasm
Enzyme or catalyst: LOC116031715, 5'-flap endonuclease activity
Where:
  Processive complex:Okazaki fragment:Remaining flap = complex of Okazaki fragment, Remaining Flap, origin of replication, PCNA homotrimer, DNA polymerase delta tetramer
  Processive complex:nicked DNA from adjacent Okazaki fragments = complex of origin of replication, PCNA homotrimer, DNA polymerase delta tetramer, Okazaki fragment minus Flap

(3) Joining of adjacent Okazaki fragments
Equation: Okazaki fragment → ligated okazaki fragment
Location: nucleoplasm
Enzyme or catalyst: LOC116017009, DNA ligase activity (EC 6.5.1)

Members (11): LOC115996814, LOC116016999, LOC116017009, LOC116018769, LOC116021792, LOC116025371, LOC116025711, LOC116027637, LOC116030198, LOC116031032, LOC116031715